Gut microbiome atlas model msp_0673, a genome-scale metabolic model of unclassified Clostridiales 4 (metagenomic species pangenome msp_0673): subsystems with one or two reactions
The model file names no subsystems; reactions are grouped by the subsystem or pathway that their identifiers have in BiGG, VMH, KEGG or MetaCyc, so a group may be only a fragment of its pathway.

(aminomethyl)phosphonate degradation
1. Pyrophosphate phosphohydrolase (rxn00001), EC 3.6.1.1
   H2O + PPi → 2 Phosphate + 2 H+  (cytosol)

nylon-6 oligomer degradation
1. N-(6-Aminohexanoyl)-6-aminohexanoate amidohydrolase (rxn00044), EC 3.5.1.46
   H2O + N-(6-Aminohexanoyl)-6-aminohexanoate ⇌ 2 Epsilcapramine  (cytosol)

superoxide radicals degradation
1. Superoxide:superoxide oxidoreductase (rxn00206), EC 1.15.1.1
   2 O2- → O2 + H2O2  (cytosol)

glucose and glucose-1-phosphate degradation
1. D-Glucose-1-phosphate phosphohydrolase (rxn00221), EC 3.1.3.10
   H2O + Glucose-1-phosphate → Phosphate + D-Glucose + H+  (cytosol)

Synthesis and degradation of ketone bodies
1. (S)-3-Hydroxy-3-methylglutaryl-CoA acetoacetate-lyase (rxn00991), EC 4.1.3.4
   HMG-CoA ⇌ Acetyl-CoA + Acetoacetate  (cytosol)
2. Succinyl-CoA:3-oxo-acid CoA-transferase (rxn00290), EC 2.8.3.5
   Succinyl-CoA + Acetoacetate ⇌ Succinate + Acetoacetyl-CoA  (cytosol)

superpathway of chorismate metabolism
1. GTP 7,8-8,9-dihydrolase (rxn00299), EC 3.5.4.16
   H2O + GTP → Formate + H+ + 7,8-Dihydroneopterin 3'-triphosphate  (cytosol)

Sulfur metabolism
1. 3'-Phospho-5'-adenylyl sulfate 3'(2')-phosphohydrolase (rxn00360), EC 3.1.3.7
   H2O + 3-phosphoadenylylsulfate → Phosphate + H+ + APS  (cytosol)
2. Sulfite:oxygen oxidoreductase (rxn00383), EC 1.8.3.1
   H2O + O2 + Sulfite → H2O2 + Sulfate + H+  (cytosol)

S-methyl-5-thio-alpha-D-ribose 1-phosphate degradation II
1. O-Acetyl-L-homoserine acetate-lyase (adding methanethiol) (rxn00453), EC 2.5.1.49, 4.2.99.10
   MTTL + O-Acetyl-L-homoserine → Acetate + L-Methionine + H+  (cytosol)

sorbitol biosynthesis II
1. D-Glucose:D-fructose oxidoreductase (rxn00633), EC 1.1.99.28
   D-Glucose + D-Fructose → Gluconolactone + Sorbitol  (cytosol)

beta-Alanine metabolism
1. beta-Aminopropion aldehyde:NAD+ oxidoreductase (rxn00653), EC 1.2.1.3
   H2O + NAD + 3-Aminopropanal → NADH + 2 H+ + beta-Alanine  (cytosol)

beta-alanine biosynthesis II
1. Propanoate:CoA ligase (AMP-forming) (rxn00674), EC 6.2.1.17, 6.2.1.1
   ATP + CoA + H+ + Propionate → PPi + AMP + Propionyl-CoA  (cytosol)

Biotin metabolism
1. Biotin:CoA ligase (AMP-forming) (rxn00792), EC 6.2.1.11, 6.3.4.9, 6.3.4.10, 6.3.4.11, 6.3.4.15
   PPi + Biotinyl-5-AMP → ATP + H+ + BIOT  (cytosol)
2. Biotinyl-5'-AMP:apo-[carboxylase] ligase (AMP-forming) (rxn06864), EC 6.3.4.9, 6.3.4.10, 6.3.4.11, 6.3.4.15
   Biotinyl-5-AMP + Apo-[carboxylase] → AMP + Holo-[carboxylase]  (cytosol)

Toluene degradation
1. 4-hydroxybenzaldehyde:NAD+ oxidoreductase (rxn00957), EC 1.2.1.28, 1.2.1.64, 1.2.1.67
   H2O + NAD + p-Hydroxybenzaldehyde → NADH + 2 H+ + 4-Hydroxybenzoate  (cytosol)

superpathway of (Kdo)2-lipid A biosynthesis
1. D-Arabinose-5-phosphate ketol-isomerase (rxn01117), EC 5.3.1.13
   D-Arabinose5-phosphate ⇌ D-Ribulose5-phosphate  (cytosol)

succinoglycan biosynthesis
1. UDP galactose:undecaprenyl-phosphate galactose phosphotransferase (rxn01119), EC 2.7.8.6
   UDP-galactose + Undecaprenylphosphate ⇌ UMP + alpha-D-Galactosyl-diphosphoundecaprenol  (cytosol)

D-arabinose degradation II
1. D-Arabinose ketol-isomerase (rxn01152), EC 5.3.1.3
   D-Arabinose ⇌ D-Ribulose  (cytosol)

4-hydroxyphenylacetate degradation
1. 4-hydroxy-2-oxo-heptandioate succinate semialdehyde-lyase (rxn01202), EC 4.1.2.-
   4-Hydroxy-2-ketopimelate ⇌ Pyruvate + 4-Oxobutanoate  (cytosol)

Tyrosine metabolism
1. rxn01203, EC 4.1.2.-
   2,4-Dihydroxyhept-2-enedioate → Pyruvate + 4-Oxobutanoate  (cytosol)
2. 3,4-Dihydroxyphenylethyleneglycol:NAD+ oxidoreductase (rxn03333), EC 1.1.1.1
   NADH + H+ + 3,4-Dihydroxymandelaldehyde → NAD + 3,4-Dihydroxyphenylethyleneglycol  (cytosol)

L-idonate degradation
1. D-Gluconate:NAD+ 5-oxidoreductase (rxn01276), EC 1.1.1.69
   NADH + H+ + 5-Dehydrogluconate → NAD + GLCN  (cytosol)
2. D-Gluconate:NADP+ 5-oxidoreductase (rxn01278), EC 1.1.1.69
   NADPH + H+ + 5-Dehydrogluconate → NADP + GLCN  (cytosol)

sedoheptulose bisphosphate bypass
1. ATP:Sedoheptulose 7-phosphate 1-phosphotransferase (rxn01343), EC 2.7.1.11
   ATP + Sedoheptulose7-phosphate → ADP + Sedoheptulose 1,7-bisphosphate  (cytosol)

L-lysine biosynthesis I
1. L-Aspartate-4-semialdehyde hydro-lyase (adding pyruvate and (rxn01644), EC 4.2.1.52
   Pyruvate + L-Aspartate4-semialdehyde → 2 H2O + H+ + Dihydrodipicolinate  (cytosol)

Cyanoamino acid metabolism
1. amygdalin beta-glucosidase (rxn02139), EC 3.2.1.117
   H2O + (R)-Amygdalin → D-Glucose + (R)-Prunasin  (cytosol)
2. (R)-Prunasin beta-D-glucohydrolase (rxn01860), EC 3.2.1.118
   H2O + (R)-Prunasin → D-Glucose + Mandelonitrile  (cytosol)

D-Glutamine and D-glutamate metabolism
1. UDP-N-acetylmuramate:L-alanine ligase (ADP-forming) (rxn02286), EC 6.3.2.8
   ATP + L-Alanine + UDP-MurNAc → ADP + Phosphate + H+ + UDP-N-acetylmuramoyl-L-alanine  (cytosol)
2. UDP-N-acetylmuramoyl-L-alanine:D-glutamate ligase(ADP-forming) (rxn02008), EC 6.3.2.9
   ATP + D-Glutamate + UDP-N-acetylmuramoyl-L-alanine → ADP + Phosphate + H+ + UDP-N-acetylmuramoyl-L-alanyl-D-glutamate  (cytosol)

glycocholate metabolism (bacteria)
1. 3alpha,7alpha,12alpha-Trihydroxy-5beta-cholanate:NAD+ (rxn02012), EC 1.1.1.159
   NADH + H+ + 3alpha,12alpha-Dihydroxy-7-oxo-5beta-cholanate → NAD + Cholate  (cytosol)

Aminobenzoate degradation
1. 4-Nitrophenyl phosphate phosphohydrolase (rxn02166), EC 3.1.3.1, 3.1.3.2, 3.1.3.41
   H2O + 4-Nitrophenyl phosphate → Phosphate + H+ + PNP  (cytosol)

Penicillin and cephalosporin biosynthesis
1. Cephalosporin-C acetylhdrolase (rxn02196), EC 3.1.1.41
   H2O + Cephalosporin C → Acetate + H+ + Deacetylcephalosporin C  (cytosol)
2. Penicillin hydrolase (rxn07099), EC 3.5.2.6
   H2O + Penam → H+ + Penicilloic acid  (cytosol)

methylglyoxal degradation VI
1. (R)-Propane-1,2-diol:NAD+ oxidoreductase (rxn02209), EC 1.1.1.77
   NADH + H+ + D-Lactaldehyde → NAD + (R)-1,2-Propanediol  (cytosol)

superpathway of seleno-compound metabolism
1. O3-Acetyl-L-serine acetate-lyase (adding hydrogen sulfide) (rxn02571), EC 2.5.1.47
   O-Acetyl-L-serine + Selenide ⇌ Acetate + H+ + Selenocysteine  (cytosol)

Caprolactam degradation
1. epsilon-Caprolactone lactonohydrolase (rxn02663), EC 3.1.1.17
   H2O + 2-Oxepanone → H+ + 6-Hydroxyhexanoate  (cytosol)

Selenocompound metabolism
1. Selenomethionine methanethiol-lyase (deaminating) (rxn03263), EC 4.4.1.11
   H2O + Selenomethionine ⇌ NH3 + 2-Oxobutyrate + Methaneselenol  (cytosol)
2. Hydrogen selenide:NADP+ oxidoreductase (rxn11571), EC 1.8.1.-
   3 NADPH + 3 H+ + Selenite → 3 H2O + 3 NADP + Selenide  (cytosol)

lactose degradation II
1. 3-Ketolactose galactohydrolase (rxn03273), EC 3.2.1.23
   H2O + 3-Ketolactose → beta-D-Glucose + 3-Keto-beta-D-galactose  (cytosol)

Phenylpropanoid biosynthesis
1. beta-D-Glucosyl-2-coumarinate glucohydrolase (rxn03402), EC 3.2.1.21
   H2O + beta-D-Glucosyl-2-coumarinate → D-Glucose + 2-Coumarinate  (cytosol)

Polycyclic aromatic hydrocarbon degradation
1. cis-4,5-dihydroxycyclohexa-1(6),2-diene-1,2-dicarboxylate:NAD+ (rxn03587), EC 1.3.1.64
   NAD + Phthalate-4,5-cis-dihydrodiol → NADH + H+ + 4,5-Dihydroxyphthalate  (cytosol)

Chlorocyclohexane and chlorobenzene degradation
1. Chloroacetic acid halidohydrolase (rxn03599), EC 3.8.1.2, 3.8.1.3
   H2O + Chloroacetic acid ⇌ H+ + Cl- + Glycolate  (cytosol)

acetyl-CoA fermentation to butanoate II
1. (S)-3-Hydroxybutanoyl-CoA:NADP+ oxidoreductase (rxn03861), EC 1.1.1.157
   NADPH + H+ + Acetoacetyl-CoA → NADP + 3-Hydroxybutanoyl-CoA  (cytosol)

Butirosin and neomycin biosynthesis
1. FMNH2:NAD+ oxidoreductase (rxn03974), EC 1.5.1.29
   NADH + FMN + H+ → NAD + FMNH2  (cytosol)
2. FMNH2:NADP+ oxidoreductase (rxn03975), EC 1.5.1.29
   NADPH + FMN + H+ → NADP + FMNH2  (cytosol)

Limonene and pinene degradation
1. Aldehyde:NAD+ oxidoreductase (rxn04234), EC 1.2.1.3
   H2O + NAD + Perillaldehyde → NADH + 2 H+ + Perillic acid  (cytosol)
2. 4-isopropenyl-7-methyloxepan-2-one lactonohydrolase (rxn14136), EC 3.1.1.83
   H2O + (4S,7R)-4-Isopropenyl-7-methyl-2-oxo-oxepanone → (3S)-6-Hydroxy-3-isopropenyl-heptanoate  (cytosol)

Biosynthesis of ansamycins
1. sedoheptulose-7-phosphate:D-glyceraldehyde-3-phosphate (rxn04443), EC 2.2.1.1
   ribose-5-phosphate + Aminofructose 6-phosphate → Sedoheptulose7-phosphate + Iminoerythrose 4-phosphate  (cytosol)
2. rxn04447
   NADH + H+ + UDP-3-ketoglucose → NAD + UDP-glucose  (cytosol)

Naphthalene degradation
1. alcohol:NAD+ oxidoreductase (rxn04726), EC 1.1.1.1
   NADH + H+ + 1-Naphthaldehyde → NAD + 1-Naphthalenemethanol  (cytosol)
2. alcohol:NAD+ oxidoreductase (rxn04736), EC 1.1.1.1
   NADH + H+ + 2-Naphthaldehyde → NAD + (2-Naphthyl)methanol  (cytosol)

Metabolism of xenobiotics by cytochrome P450
1. 1,2-Dihydronaphthalene-1,2-diol dehydrogenase (rxn04822), EC 1.3.1.20
   NADP + 1,2-Dihydronaphthalene-1,2-diol → NADPH + H+ + 1,2-Naphthalenediol  (cytosol)

glycine betaine biosynthesis IV (from glycine)
1. S-adenosyl-L-methionine:sarcosine N-methyltransferase (rxn05010), EC 2.1.1.156, 2.1.1.157
   S-Adenosyl-L-methionine + Sarcosine → S-Adenosyl-homocysteine + H+ + Dimethylglycine  (cytosol)
2. S-adenosyl-L-methionine:N,N-dimethylglycine N-methyltransferase (rxn05011), EC 2.1.1.157
   S-Adenosyl-homocysteine + H+ + BET → S-Adenosyl-L-methionine + Dimethylglycine  (cytosol)

long-chain fatty acid activation
1. fatty-acid--CoA ligase (tetradecanoate) (rxn05736), EC 6.2.1.3
   ATP + CoA + H+ + Myristic acid → PPi + AMP + Myristoyl-CoA  (cytosol)

Fatty Acid Degradation
1. primary_alcohol:NAD+ oxidoreductase (rxn05871), EC 1.1.1.1, 1.1.1.71
   NADH + H+ + RCHO → NAD + 1-Alcohol  (cytosol)
2. Rubredoxin:NAD+ oxidoreductase (rxn06071), EC 1.18.1.1, 1.18.1.4
   NAD + Reduced rubredoxin ⇌ NADH + H+ + Oxidized rubredoxin  (cytosol)

N-Glycan biosynthesis
1. GDPmannose:dolichyl-phosphate O-beta-D-mannosyltransferase (rxn05918), EC 2.4.1.83
   GDP-mannose + Dolichyl phosphate ⇌ GDP + Dolichyl phosphate D-mannose  (cytosol)

Ether lipid metabolism
1. Acetyl-CoA:1-alkyl-sn-glycero-3-phosphate 2-O-acetyltransferase (rxn06664), EC 2.3.1.51
   Acyl-CoA + 1-Alkyl-sn-glycero-3-phosphate → CoA + 2-Acyl-1-alkyl-sn-glycero-3-phosphate  (cytosol)

Glycosphingolipid biosynthesis - ganglio series
1. D-Galactosyl-N-acetyl-D-galactosaminyl-(N-acetylneuraminyl)-D- (rxn11612), EC 3.2.1.23
   H2O + GM1 → Galactose + GM2  (cytosol)
2. N-Acetyl-D-galactosaminyl-(N-acetylneuraminyl)-D-galactosyl-D- (rxn06737), EC 3.2.1.52
   H2O + GM2 → N-Acetyl-D-chondrosamine + GM3  (cytosol)

UREA CYCLE
1. rxn07456, EC 6.3.5.5
   2 ATP + NH3 + H2CO3 → 2 ADP + Phosphate + H+ + Carbamoylphosphate  (cytosol)

vancomycin resistance I
1. D-Ala-D-Ala dipeptidase (rxn07466), EC 3.4.13.22, 3.4.17.14
   H2O + Ala-Ala ⇌ 2 D-Alanine  (cytosol)

Biosynthesis of unsaturated fatty acids
1. rxn07573, EC 1.1.1.-
   NADPH + H+ + 3-Oxostearoyl-CoA → NADP + 3-Hydroxystearoyl-CoA  (cytosol)

Lipoic acid metabolism
1. octanoyl-[acp]:protein N6-octanoyltransferase (rxn07580), EC 2.3.1.181
   Octanoyl-ACP + Apoprotein → H+ + ACP + Protein N6-(octanoyl)lysine  (cytosol)

enterobacterial common antigen biosynthesis
1. UDP-N-acetylglucosamine:undecaprenylphosphate N-acetylglucosamine -1-phosphate transferase (rxn08040), EC 2.7.8.33
   UDP-N-acetylglucosamine + Undecaprenylphosphate ⇌ UMP + Undecaprenyl diphospho N-acetyl-glucosamine  (cytosol)

superpathway of fatty acid biosynthesis II (plant)
1. fatty-acyl-ACP hydrolase (rxn08436), EC 3.1.2.14
   H2O + Palmitoyl-ACP → H+ + Palmitate + ACP  (cytosol)

superpathway of branched chain amino acid biosynthesis
1. ketol-acid reductoisomerase (2-Acetolactate) (rxn08764), EC 1.1.1.86
   NADPH + H+ + 2-Aceto-2-hydroxybutanoate → NADP + 2,3-Dihydroxy-3-methylvalerate  (cytosol)

spermine and spermidine degradation I
1. Spermidine acetyltransferase (rxn09264), EC 2.3.1.57
   Acetyl-CoA + Spermidine → CoA + H+ + N1-Acetylspermidine  (cytosol)

superpathway of phospholipid biosynthesis I (bacteria)
1. stearoyl-glycerol-3-phosphate O-acyltransferase (rxn10204), EC 2.3.1.15
   Glycerol-3-phosphate + strcoa → CoA + 1-octadecanoyl-sn-glycerol 3-phosphate  (cytosol)

Flavone and flavonol biosynthesis
1. beta-D-glucuronoside glucuronosohydrolase (rxn11513), EC 3.2.1.31
   H2O + Luteolin 7-O-[beta-D-glucuronosyl-(1->2)-beta-D-glucuronide]-4'-O-beta-D- glucuronide → Glucuronate + Luteolin 7-O-beta-D-diglucuronide  (cytosol)

1,5-anhydrofructose degradation
1. 1,5-anhydro-D-mannitol:NADP+ oxidoreductase (rxn11728), EC 1.1.1.292
   NADPH + H+ + 1,5-Anhydro-D-fructose → NADP + 1,5-Anhydro-D-mannitol  (cytosol)

Retinol metabolism
1. retinol: NADP+ oxidoreductase (rxn11890), EC 1.1.1.-, 1.1.1.300
   NADPH + H+ + Retinal → NADP + Retinol  (cytosol)
2. rxn11894, EC 1.1.1.-
   NADP + 9-cis-Retinol ⇌ NADPH + H+ + 9-cis-Retinal  (cytosol)

ketogluconate metabolism
1. 2-dehydro-L-idonate:NADP+ 5-oxidoreductase (rxn14063), EC 1.1.1.274
   NADP + L-Sorbosonate ⇌ NADPH + H+ + 2,5-diketo-D-gluconate  (cytosol)

ATP biosynthesis
1. ATP synthase (four protons for one ATP) (periplasm) (rxn08173), EC 3.6.3.14, 7.1.2.2
   ADP [cytosol] + Phosphate [cytosol] + 4 H+ [extracellularC] → H2O [cytosol] + ATP [cytosol] + 3 H+ [cytosol]

L-leucine degradation I
1. 4-Methyl-2-oxopentanoate:NAD+ oxidoreductase (rxn01207_1), EC 1.2.1.25
   ADP + Phosphate + Isovaleryl-CoA → ATP + CoA + Isovaleric acid  (cytosol)